Hypericibacter-adhaerens (paromita98/RECONSTRUCTION-OF-GENOME-SCALE-METABOLIC-MODEL): guanosine deoxyribonucleotides de novo biosynthesis I
Organism: Hypericibacter adhaerens
17 reactions and 1 gene.

1. ATP:2'-deoxy-5-hydroxymethylcytidine-5'-diphosphate phosphotransferase (rxn00107_c0), EC 2.7.4.6
   ATP + 2'-Deoxy-5-hydroxymethylcytidine-5'-diphosphate <=> ADP + 2'-Deoxy-5-hydroxymethylcytidine-5'-triphosphate  (cytosol)
   Genes: NZ_CP042582_1_3481555_3481136

2. ATP:UDP phosphotransferase (rxn00117_c0), EC 2.7.4.6
   ATP + UDP <=> ADP + UTP  (cytosol)
   Genes: NZ_CP042582_1_3481555_3481136

3. ATP:GDP phosphotransferase (rxn00237_c0), EC 2.7.4.6
   ATP + GDP <=> ADP + GTP  (cytosol)
   Genes: NZ_CP042582_1_3481555_3481136

4. ATP:nucleoside-diphosphate phosphotransferase (rxn00238_c0), EC 2.7.4.6
   ATP + NDP <=> ADP + NTP  (cytosol)
   Genes: NZ_CP042582_1_3481555_3481136

5. ATP:CDP phosphotransferase (rxn00409_c0), EC 2.7.4.6
   ATP + CDP <=> ADP + CTP  (cytosol)
   Genes: NZ_CP042582_1_3481555_3481136

6. ATP:IDP phosphotransferase (rxn00515_c0), EC 2.7.4.6
   ATP + IDP <=> ADP + ITP  (cytosol)
   Genes: NZ_CP042582_1_3481555_3481136

7. ATP:dTDP phosphotransferase (rxn01512_c0), EC 2.7.4.6
   ATP + dTDP <=> ADP + TTP  (cytosol)
   Genes: NZ_CP042582_1_3481555_3481136

8. ATP:dIDP phosphotransferase (rxn02517_c0), EC 2.7.4.6
   ATP + dIDP <=> ADP + dITP  (cytosol)
   Genes: NZ_CP042582_1_3481555_3481136

9. ATP:dADP phosphotransferase (rxn00839_c0), EC 2.7.4.6
   ATP + dADP <=> ADP + dATP  (cytosol)
   Genes: NZ_CP042582_1_3481555_3481136

10. ATP:dGDP phosphotransferase (rxn01353_c0), EC 2.7.4.6
   ATP + dGDP <=> ADP + dGTP  (cytosol)
   Genes: NZ_CP042582_1_3481555_3481136

11. ATP:dCDP phosphotransferase (rxn01673_c0), EC 2.7.4.6
   ATP + dCDP <=> ADP + dCTP  (cytosol)
   Genes: NZ_CP042582_1_3481555_3481136

12. ATP:dUDP phosphotransferase (rxn01678_c0), EC 2.7.4.6
   ATP + dUDP <=> ADP + dUTP  (cytosol)
   Genes: NZ_CP042582_1_3481555_3481136

13. 2'-Deoxyadenosine 5'-diphosphate:oxidized-thioredoxin 2'-oxidoreductase (rxn05231_c0), EC 1.17.4.1
   ADP + trdrd => H2O + dADP + trdox  (cytosol)

14. 2'-Deoxyribonucleoside diphosphate:oxidized-thioredoxin 2'-oxidoreductase (rxn06641_c0), EC 1.17.4.1
   H2O + trdox + 2'-Deoxyribonucleoside diphosphate <=> trdrd + Ribonucleoside diphosphate  (cytosol)

15. 2'-Deoxyguanosine 5'-diphosphate:oxidized-thioredoxin 2'-oxidoreductase (rxn05233_c0), EC 1.17.4.1
   GDP + trdrd => H2O + dGDP + trdox  (cytosol)

16. 2'-Deoxyuridine 5'-diphosphate:oxidized-thioredoxin 2'-oxidoreductase (rxn06075_c0), EC 1.17.4.1
   UDP + trdrd => H2O + dUDP + trdox  (cytosol)

17. 2'-Deoxycytidine diphosphate:oxidized-thioredoxin 2'-oxidoreductase (rxn06076_c0), EC 1.17.4.1
   CDP + trdrd => H2O + dCDP + trdox  (cytosol)